One subsystem of 1241978.5 (emmamglass/ProbioticsAndWomensHealth), a genome-scale metabolic model of Chryseobacterium bernardetii: 28 reactions and 46 genes.
The model file names no subsystems; reactions are grouped by the subsystem or pathway that their identifiers have in BiGG, VMH, KEGG or MetaCyc, so a group may be only a fragment of its pathway.
Gene identifiers with a prefix, such as cben:EG339_05040, appear to be sequence matches in KEGG and can belong to other species.

1. ATP:alpha-D-glucose 6-phosphotransferase, EC 2.7.1.1, 2.7.1.2
   ATP + ALPHA-D-GLUCOSE ⇌ ADP + H+ + 6-O-phosphonato-alpha-D-glucopyranose  (cytosol)
   Genes: cben:EG339_05040 or myl:C3E77_01360 or cben:EG339_06780 or cben:EG339_13235

2. RXN-6182, EC 5.3.1.9
   6-O-phosphonato-alpha-D-glucopyranose ⇌ 6-O-phosphonato-beta-D-fructofuranose  (cytosol)
   Genes: cben:EG339_04505 or cben:EG339_11290

3. 6-phosphofructokinase, EC 2.7.1.11
   ATP + 6-O-phosphonato-beta-D-fructofuranose ⇌ ADP + H+ + 1,6-di-O-phosphonato-beta-D-fructofuranose  (cytosol)
   Genes: cben:EG339_01250

4. 1,6-Diphosphofructose aldolase, EC 4.1.2.13
   1,6-di-O-phosphonato-beta-D-fructofuranose ⇌ Glycerone-phosphate + Glyceraldehyde3-phosphate  (cytosol)
   Genes: cben:EG339_05845

5. Triosephosphate Isomerase, EC 5.3.1.1
   Glyceraldehyde3-phosphate ⇌ Glycerone-phosphate  (cytosol)
   Genes: cben:EG339_13395

6. D-glyceraldehyde 3-phosphate:NADP+ oxidoreductase, EC 1.2.1.9
   H2O + NADP + Glyceraldehyde3-phosphate ⇌ 3-Phosphoglycerate + NADPH + 2 H+  (cytosol)
   Genes: cben:EG339_20430

7. 2-Phospho-D-glycerate 2,3-phosphomutase, EC 5.4.2.1, 5.4.2.11, 5.4.2.12
   3-Phosphoglycerate ⇌ 2-Phospho-D-glycerate  (cytosol)
   Genes: cben:EG339_18050 or hhd:HBHAL_3203 or cben:EG339_16670

8. 14-3-2-protein, EC 4.2.1.11
   2-Phospho-D-glycerate ⇌ H2O + Phosphoenolpyruvate  (cytosol)
   Genes: cben:EG339_08020

9. ATP:oxaloacetate carboxy-lyase (transphosphorylating), EC 4.1.1.49
   ATP + Oxaloacetate ⇌ ADP + CO2 + Phosphoenolpyruvate  (cytosol)
   Genes: cben:EG339_07405

10. Gtp:Oxaloacetate Carboxy-Lyase (Adding Gtp;Phosphoenolpyruvate-Forming), EC 4.1.1.32
   Oxaloacetate + GTP ⇌ CO2 + GDP + Phosphoenolpyruvate  (cytosol)
   Genes: tbz:BK011_03200

11. ATP:pyruvate 2-O-phosphotransferase, EC 2.7.1.40
   ADP + Phosphoenolpyruvate + H+ ⇌ ATP + Pyruvate  (cytosol)
   Genes: cben:EG339_03020

12. pyruvate dehydrogenase E1 component alpha subunit, EC 1.2.4.1, 2.2.1.6, 4.1.1.1
   Pyruvate + TPP + H+ → 2-Hydroxyethyl-ThPP + CO2  (cytosol)
   Genes: cben:EG339_00410 or cben:EG339_16800 or chz:CHSO_1542 or cben:EG339_13440

13. 2-(alpha-Hydroxyethyl)thiamine diphosphate:lipoamide, EC 1.2.4.1
   Lipoamide + 2-Hydroxyethyl-ThPP ⇌ TPP + S-Acetyldihydrolipoamide  (cytosol)
   Genes: cben:EG339_00410 or cben:EG339_16800

14. DIHYDLIPACETRANS-RXN, EC 2.3.1.12
   Acetyl-CoA + Dihydrolipoamide ⇌ CoA + S-Acetyldihydrolipoamide  (cytosol)
   Genes: cben:EG339_16805

15. 3-PGK, EC 2.7.2.3
   ATP + 3-Phosphoglycerate ⇌ ADP + 1,3-Bisphospho-D-glycerate  (cytosol)
   Genes: cben:EG339_05525

16. 3-phosphoglyceraldehyde dehydrogenase, EC 1.2.1.12, 1.2.1.59
   NAD + Phosphate + Glyceraldehyde3-phosphate ⇌ 1,3-Bisphospho-D-glycerate + NADH + H+  (cytosol)
   Genes: xyk:GT347_12830 or cben:EG339_01255

17. D-fructose 1,6-diphosphatase, EC 3.1.3.11
   H2O + 1,6-di-O-phosphonato-beta-D-fructofuranose ⇌ Phosphate + 6-O-phosphonato-beta-D-fructofuranose  (cytosol)
   Genes: cben:EG339_23110

18. ALCOHOL-DEHYDROG-RXN, EC 1.1.1.1, 1.1.1.71
   Ethanol + NAD ⇌ NADH + H+ + Acetaldehyde  (cytosol)
   Genes: bpe:BP0777 or mgk:FSB76_01850 or cben:EG339_10530 or bans:BAPAT_3413 or msal:DSM43276_04508 or btk:BT9727_3273 or ncl:C5F47_06625 or cben:EG339_23275 or cben:EG339_11295

19. Aldehyde Dehydrogenase, Putative (Aldh), EC 1.2.1.3, 1.2.1.5
   Acetaldehyde + H2O + NAD ⇌ NADH + Acetate + 2 H+  (cytosol)
   Genes: cben:EG339_19210 or cben:EG339_17405 or bme:BMEII0141 or sld:T261_0279

20. Acetyl-Coa Synthetase, EC 6.2.1.1
   ATP + CoA + Acetate → PPi + AMP + Acetyl-CoA + H+  (cytosol)
   Genes: cben:EG339_14850

21. Aldehyde Dehydrogenase, Putative / Antiquitin, Putative, EC 1.2.1.3, 1.2.1.4, 1.2.1.5
   H2O + NADP + Acetaldehyde ⇌ NADPH + Acetate + 2 H+  (cytosol)
   Genes: cben:EG339_23280

22. Enzyme N6-(Dihydrolipoyl)Lysine:Nad+ Oxidoreductase; Dihydrolipoyl Dehydrogenase, EC 1.8.1.4
   NAD + Dihydrolipoamide-E ⇌ Enzyme N6-(lipoyl)lysine + NADH + H+  (cytosol)
   Genes: cben:EG339_21865 or cben:EG339_19505

23. Itp:Oxaloacetate Carboxy-Lyase (Adding Itp; Phosphoenolpyruvate-Forming), EC 4.1.1.32
   Oxaloacetate + ITP → CO2 + Phosphoenolpyruvate + IDP  (cytosol)
   Genes: tbz:BK011_03200

24. Phosphoglucomutase, EC 5.4.2.2, 5.4.2.5
   Glucose-1-phosphate ⇌ D-glucose-6-phosphate  (cytosol)
   Genes: cben:EG339_18810 or stur:STURON_00823

25. Glucose-6-Phosphate Isomerase, EC 5.1.3.15, 5.3.1.9
   D-glucose-6-phosphate ⇌ beta-D-Glucose 6-phosphate  (cytosol)
   Genes: cben:EG339_04505 or cben:EG339_11290

26. Glucokinase, EC 2.7.1.1, 2.7.1.2
   ATP + beta-D-Glucose ⇌ ADP + H+ + beta-D-Glucose 6-phosphate  (cytosol)
   Genes: cben:EG339_05040 or myl:C3E77_01360 or cben:EG339_06780 or cben:EG339_13235

27. Glucose-6-Phosphate Isomerase, EC 5.3.1.9
   beta-D-Glucose 6-phosphate ⇌ D-fructose-6-phosphate  (cytosol)
   Genes: cben:EG339_04505 or cben:EG339_11290

28. Aldose 1-epimerase, EC 5.1.3.3
   D-Glucose ⇌ beta-D-Glucose  (cytosol)
   Genes: cben:EG339_15240

Subsystem: Glycolysis / Gluconeogenesis